EMBL GEMs Paracoccus aminovorans HPD 2: Arginine and proline metabolism
Organism: Paracoccus aminovorans HPD 2
32 reactions and 32 genes.
The model file names no subsystems; reactions are grouped by the subsystem or pathway that their identifiers have in BiGG, VMH, KEGG or MetaCyc, so a group may be only a fragment of its pathway.

- N2-Acetyl-L-ornithine + H2O → Acetate + Ornithine in the cytosol. Acetylornithine deacetylase (EC 3.5.1.16), encoded by WP_062562757.1.
- Carbamoyl phosphate + Ornithine ⇌ L-Citrulline + H+ + Phosphate in the cytosol. Ornithine carbamoyltransferase (EC 2.1.3.3), encoded by WP_062560285.1.
- L-Aspartate + ATP + L-Citrulline → AMP + N(omega)-(L-Arginino)succinate + H+ + Diphosphate in the cytosol. Argininosuccinate synthase (EC 6.3.4.5), encoded by WP_062561867.1.
- N(omega)-(L-Arginino)succinate ⇌ L-Arginine + Fumarate in the cytosol. Argininosuccinate lyase (EC 4.3.2.1), encoded by WP_062560296.1.
- L-Arginine + Pyruvate ⇌ L-Alanine + 2-Oxoarginine in the cytosol. L Arginine pyruvate transaminase (EC 2.6.1.84), no gene assigned.
- H+ + 2-Oxoarginine → CO2 + 4-Guanidinobutanal in the cytosol. Oxoarginine decarboxylase (EC 4.1.1.75), no gene assigned.
- H2O + Nicotinamide adenine dinucleotide + 4-Guanidinobutanal → 2 H+ + Nicotinamide adenine dinucleotide - reduced + 4 Guanidinobutanoate in the cytosol. 4 Guanidinobutanoate (EC 1.2.1.54), encoded by WP_062563876.1.
- H2O + 4 Guanidinobutanoate → 4-Aminobutanoate + Urea in the cytosol. 4-Guanidinobutanoate amidinohydrolase (EC 3.5.3.7), encoded by WP_062563828.1.
- 4-Aminobutanoate + 2-Oxoglutarate → L-Glutamate + Succinic semialdehyde in the cytosol. 4-aminobutyrate transaminase (EC 2.6.1.19), encoded by WP_062560284.1 or WP_062561820.1 or WP_062563035.1.
- Acetyl-CoA + L-Glutamate → N-Acetyl-L-glutamate + Coenzyme A + H+ in the cytosol. N-acetylglutamate synthase (EC 2.3.1.1), encoded by WP_062562274.1.
- N-Acetyl-L-glutamate + ATP → N-Acetyl-L-glutamyl 5-phosphate + ADP in the cytosol. Acetylglutamate kinase (EC 2.7.2.8), encoded by WP_062561066.1.
- N-Acetyl-L-glutamate 5-semialdehyde + Nicotinamide adenine dinucleotide phosphate + Phosphate ⇌ N-Acetyl-L-glutamyl 5-phosphate + H+ + Nicotinamide adenine dinucleotide phosphate - reduced in the cytosol. N-acetyl-g-glutamyl-phosphate reductase (EC 1.2.1.38), no gene assigned.
- N2-Acetyl-L-ornithine + 2-Oxoglutarate ⇌ N-Acetyl-L-glutamate 5-semialdehyde + L-Glutamate in the cytosol. Acetylornithine transaminase (EC 2.6.1.11), encoded by WP_062560284.1.
- N-Acetyl-L-glutamate 5-semialdehyde + H2O → Acetate + L-Glutamate 5-semialdehyde in the cytosol. N-acetylornithine deacetylase, encoded by WP_062562757.1.
- L-Glutamate 5-semialdehyde → 1-Pyrroline-5-carboxylate + H+ + H2O in the cytosol. L-glutamate 5-semialdehyde dehydratase (spontaneous), spontaneous (no gene).
- 1-Pyrroline-5-carboxylate + 2 H2O + Nicotinamide adenine dinucleotide → L-Glutamate + H+ + Nicotinamide adenine dinucleotide - reduced in the cytosol. 1-pyrroline-5-carboxylate dehydrogenase (EC 1.5.1.12), encoded by WP_062563885.1 or WP_062564062.1.
- ATP + L-Glutamate → ADP + L-Glutamate 5-phosphate in the cytosol. Glutamate 5-kinase (EC 2.7.2.11), encoded by WP_062560666.1.
- L-Glutamate 5-phosphate + H+ + Nicotinamide adenine dinucleotide phosphate - reduced → L-Glutamate 5-semialdehyde + Nicotinamide adenine dinucleotide phosphate + Phosphate in the cytosol. Glutamate-5-semialdehyde dehydrogenase (EC 1.2.1.41), encoded by WP_062563622.1.
- 1-Pyrroline-5-carboxylate + 2 H+ + Nicotinamide adenine dinucleotide phosphate - reduced → Nicotinamide adenine dinucleotide phosphate + L-Proline in the cytosol. Pyrroline-5-carboxylate reductase (EC 1.5.1.2), encoded by WP_062562563.1 or WP_062563962.1.
- Flavin adenine dinucleotide oxidized + L-Proline → 1-Pyrroline-5-carboxylate + Flavin adenine dinucleotide reduced + H+ in the cytosol. Proline dehydrogenase (EC 1.5.99.8), encoded by WP_062564062.1.
- 1-Pyrroline-5-carboxylate + 2 H+ + Nicotinamide adenine dinucleotide - reduced → Nicotinamide adenine dinucleotide + L-Proline in the cytosol. Pyrroline-5-carboxylate reductase(nadh) (EC 1.5.99.8), encoded by WP_062562563.1 or WP_062563962.1.
- H+ + Nicotinamide adenine dinucleotide - reduced + Succinic semialdehyde ⇌ Gamma-hydroxybutyrate + Nicotinamide adenine dinucleotide in the cytosol. Gamma-hydroxybutyrate dehydrogenase (NADH) (EC 1.1.1.61), encoded by WP_062562946.1.
- H2O + Nicotinamide adenine dinucleotide + Succinic semialdehyde → 2 H+ + Nicotinamide adenine dinucleotide - reduced + Succinate in the cytosol. Succinate-semialdehyde dehydrogenase (NAD) (EC 1.2.1.24), encoded by WP_062561350.1 or WP_062563088.1.
- H2O + Nicotinamide adenine dinucleotide phosphate + Succinic semialdehyde → 2 H+ + Nicotinamide adenine dinucleotide phosphate - reduced + Succinate in the cytosol. Succinate-semialdehyde dehydrogenase (NADP) (EC 1.2.1.79), encoded by WP_062561350.1 or WP_062561551.1 or WP_062562964.1 or WP_062563088.1.
- Ornithine → Ammonium + L-Proline in the cytosol. Ornithine cyclodeaminase (EC 4.3.1.12), encoded by WP_062562426.1 or WP_062563950.1.
- H+ + Ornithine → CO2 + Putrescine in the cytosol. Ornithine Decarboxylase (EC 4.1.1.17), encoded by WP_062561805.1.
- 2-Oxoglutarate + Putrescine → 4-Aminobutanal + L-Glutamate in the cytosol. Putrescine Transaminase (EC 2.6.1.82), no gene assigned.
- 4-Aminobutanal + H2O + Nicotinamide adenine dinucleotide → 4-Aminobutanoate + 2 H+ + Nicotinamide adenine dinucleotide - reduced in the cytosol. Aminobutyraldehyde dehydrogenase (EC 1.2.1.3), encoded by WP_062560931.1.
- 2-Oxoglutarate + Ornithine → L-Glutamate + L-Glutamate 5-semialdehyde in the cytosol. Ornithine transaminase (EC 2.6.1.13), encoded by WP_062560284.1.
- Agmatine + H2O → Putrescine + Urea in the cytosol. Agmatinase (EC 3.5.3.11), encoded by WP_062562896.1.
- H2O + L-Prolinylglycine → Glycine + L-Proline in the cytosol. Aminopeptidase (pro-gly), encoded by WP_062560664.1 or WP_062561510.1 or WP_062563449.1.
- 2 ATP + L-Glutamine + H2O + Bicarbonate → 2 ADP + Carbamoyl phosphate + L-Glutamate + 2 H+ + Phosphate in the cytosol. Carbamoyl-phosphate synthase (glutamine-hydrolysing) (EC 6.3.5.5), encoded by WP_062560473.1 or WP_062562885.1 or (WP_062560473.1 and WP_062562885.1).

Genes: WP_062560284.1, WP_062561820.1, WP_062563035.1, WP_062560931.1, WP_062561066.1, WP_062562274.1, WP_062562757.1, WP_062562896.1, WP_062560664.1, WP_062561510.1, WP_062563449.1, WP_062560296.1, WP_062561867.1, WP_062560473.1, WP_062562885.1, WP_062563622.1, WP_062563876.1, WP_062562946.1, WP_062560666.1, WP_062563828.1, WP_062560285.1, WP_062562426.1, WP_062563950.1, WP_062561805.1, WP_062563885.1, WP_062564062.1, WP_062562563.1, WP_062563962.1, WP_062561350.1, WP_062563088.1, WP_062561551.1, WP_062562964.1